Fatty acid biosynthesis in Bradyrhizobium manausense

Class: Lipid metabolism. Proteins placed by automatic annotation (unreviewed entries).

Member: enoyl-[acyl-carrier-protein] reductase (NADH) (EC 1.3.1.9). Genes: AOQ71_28500 (A0A0R3D6G3), AOQ71_30850 (A0A0R3D999), AOQ71_24835 (A0A0R3DB80)
  a 2,3-saturated acyl-[ACP] + NAD(+) = a (2E)-enoyl-[ACP] + NADH + H(+) [RHEA:10240]
Member: beta-ketoacyl-[acyl-carrier-protein] synthase III (EC 2.3.1.180). Genes: fabH (AOQ71_33720, A0A0R3D7P2)
  malonyl-[ACP] + acetyl-CoA + H(+) = 3-oxobutanoyl-[ACP] + CO2 + CoA [RHEA:12080]
Member: 3-hydroxyacyl-[acyl-carrier-protein] dehydratase (EC 4.2.1.59); trans-2-decenoyl-[acyl-carrier-protein] isomerase (EC 5.3.3.14). Genes: fabA (AOQ71_24825, A0A0R3DG56)
  a (3R)-hydroxyacyl-[ACP] = a (2E)-enoyl-[ACP] + H2O [RHEA:13097]
  (3R)-hydroxydecanoyl-[ACP] = (2E)-decenoyl-[ACP] + H2O [RHEA:41860]
  (2E)-decenoyl-[ACP] = (3Z)-decenoyl-[ACP] [RHEA:23568]
Member: 3-oxoacyl-[acyl-carrier-protein] reductase (EC 1.1.1.100). Genes: AOQ71_37265 (A0A0R3CSK1)
  a (3R)-hydroxyacyl-[ACP] + NADP(+) = a 3-oxoacyl-[ACP] + NADPH + H(+) [RHEA:17397]
Member: beta-ketoacyl-[acyl-carrier-protein] synthase I (EC 2.3.1.41); beta-ketoacyl-[acyl-carrier-protein] synthase II (EC 2.3.1.179). Genes: AOQ71_37255 (A0A0R3D1M2), AOQ71_35425 (A0A0R3D442)
  a fatty acyl-[ACP] + malonyl-[ACP] + H(+) = a 3-oxoacyl-[ACP] + holo-[ACP] + CO2 [RHEA:22836]
  (9Z)-hexadecenoyl-[ACP] + malonyl-[ACP] + H(+) = 3-oxo-(11Z)-octadecenoyl-[ACP] + holo-[ACP] + CO2 [RHEA:55040]
Other members. Genes: acpP (AOQ71_37260, A0A0R3CSF7), AOQ71_17940 (A0A0R3DNG1), AOQ71_09390 (A0A0R3DZQ1), AOQ71_09595 (A0A0R3E4V2)
